Pyridoxal 5'-phosphate salvage in Schistosoma japonicum

Class: Cofactor metabolism. Proteins placed by automatic annotation (unreviewed entries).

Sub-pathway: pyridoxal 5'-phosphate from pyridoxal
Step 1 of 1: pyridoxal kinase (EC 2.7.1.35). Genes: Pdxk (C1L3Q7), EWB00_000845 (A0A4Z2DIH3)
  pyridoxal + ATP = pyridoxal 5'-phosphate + ADP + H(+) [RHEA:10224]
  pyridoxamine + ATP = pyridoxamine 5'-phosphate + ADP + H(+) [RHEA:25104]
  pyridoxine + ATP = pyridoxine 5'-phosphate + ADP + H(+) [RHEA:25108]

Sub-pathway: pyridoxal 5'-phosphate from pyridoxine 5'-phosphate
Step 1 of 1: pyridoxal 5'-phosphate synthase (EC 1.4.3.5). Genes: Q5DDA2, EWB00_006368 (A0A4Z2CYI7)
  pyridoxine 5'-phosphate + O2 = pyridoxal 5'-phosphate + H2O2 [RHEA:15149]
  pyridoxamine 5'-phosphate + O2 + H2O = pyridoxal 5'-phosphate + H2O2 + NH4(+) [RHEA:15817]

Not placed at a step:
Other members. Genes: EWB00_006368 (A0A4Z2CYG7)
